L-arginine biosynthesis in Bartonella kosoyi

Class: Amino-acid biosynthesis. Proteins placed by automatic annotation (unreviewed entries).

Sub-pathway: N(2)-acetyl-L-ornithine from L-glutamate
Step 1 of 4: amino-acid N-acetyltransferase (EC 2.3.1.1); glutamate N-acetyltransferase (EC 2.3.1.35). Genes: argJ (D1093_02340, A0A5B9CVK5)
  L-glutamate + acetyl-CoA = N-acetyl-L-glutamate + CoA + H(+) [RHEA:24292]
  N(2)-acetyl-L-ornithine + L-glutamate = N-acetyl-L-glutamate + L-ornithine [RHEA:15349]
Step 2 of 4: acetylglutamate kinase (EC 2.7.2.8). Genes: argB (D1093_01660, A0A5B9CV48)
  N-acetyl-L-glutamate + ATP = N-acetyl-L-glutamyl 5-phosphate + ADP [RHEA:14629]
Step 3 of 4: N-acetyl-gamma-glutamyl-phosphate reductase (EC 1.2.1.38). Genes: argC (D1093_07060, A0A5B9CYZ4)
  N-acetyl-L-glutamate 5-semialdehyde + phosphate + NADP(+) = N-acetyl-L-glutamyl 5-phosphate + NADPH + H(+) [RHEA:21588]
Step 4 of 4: acetylornithine transaminase (EC 2.6.1.11). Genes: argD (D1093_01850, A0A5B9CWJ7)
  N(2)-acetyl-L-ornithine + 2-oxoglutarate = N-acetyl-L-glutamate 5-semialdehyde + L-glutamate [RHEA:18049]

Sub-pathway: carbamoyl phosphate from bicarbonate
Step 1 of 1: carbamoyl-phosphate synthase (glutamine-hydrolyzing) (EC 6.3.5.5). Genes: carA (D1093_08035, A0A5B9CZK8)
  hydrogencarbonate + L-glutamine + 2 ATP + H2O = carbamoyl phosphate + L-glutamate + 2 ADP + phosphate + 2 H(+) [RHEA:18633]
  L-glutamine + H2O = L-glutamate + NH4(+) [RHEA:15889]
Step 1 of 1: carbamoyl-phosphate synthase (glutamine-hydrolyzing) (EC 6.3.5.5); carbamoyl-phosphate synthase (ammonia) (EC 6.3.4.16). Genes: carB (D1093_05320, A0A5B9CY82)
  hydrogencarbonate + L-glutamine + 2 ATP + H2O = carbamoyl phosphate + L-glutamate + 2 ADP + phosphate + 2 H(+) [RHEA:18633]
  hydrogencarbonate + NH4(+) + 2 ATP = carbamoyl phosphate + 2 ADP + phosphate + 2 H(+) [RHEA:18029]

Sub-pathway: L-arginine from L-ornithine and carbamoyl phosphate
Step 3 of 3: argininosuccinate lyase (EC 4.3.2.1). Genes: argH (D1093_01090, A0A5B9CVA0)
  2-(N(omega)-L-arginino)succinate = fumarate + L-arginine [RHEA:24020]
